# Protein biosynthesis > organelle machinery > translation elongation > elongation factor (EF-P)

Organism: Calamus simplicifolius
Source: MapMan bin assignment (PLAZA 5.0)

Genes assigned to this bin (4):
CALSI_Maker00003114, CALSI_Maker00003581, CALSI_Maker00024495, CALSI_Maker00028436

Identifier: 17.7.4.4
Parent bin: Protein biosynthesis > organelle machinery > translation elongation
